A KEGG organism pathway
Organism: Babesia duncani (Eukaryotes > Protists > Alveolates > Apicomplexans)
Genes are placed on KEGG's reference pathway by orthology. The organism may not use every step.
Only part of this genome's gene assignments is listed here.

Genes
BdWA1_003442 (94337739): S-phase kinase-associated protein 1 [K03094]
BdWA1_003044 (94337341): heat shock 70kDa protein 1/6/8 [K03283]
BdWA1_000947 (94335245): molecular chaperone HtpG [K04079]
BdWA1_002783 (94337080): ubiquitin-conjugating enzyme E2 D [K06689; EC 2.3.2.23]
BdWA1_001490 (94335788): GTP-binding protein SAR1 [K07953; EC 3.6.5.-]
BdWA1_001707 (94336005): endoplasmic reticulum chaperone BiP [K09490; EC 5.6.1.10]
BdWA1_003545 (94337842): endoplasmic reticulum chaperone BiP [K09490; EC 5.6.1.10]
BdWA1_004081 (94338375): endoplasmic reticulum chaperone BiP [K09490; EC 5.6.1.10]
BdWA1_002322 (94336620): DnaJ homolog subfamily A member 2 [K09503]
BdWA1_003280 (94337577): translocation protein SEC63 [K09540]
BdWA1_003527 (94337824): UV excision repair protein RAD23 [K10839]
BdWA1_002416 (94336714): protein transport protein SEC61 subunit alpha [K10956]
BdWA1_002108 (94336406): transitional endoplasmic reticulum ATPase [K13525]
BdWA1_000081 (94334379): protein transport protein SEC24 [K14007]

Name of this pathway: Protein processing in endoplasmic reticulum - Babesia duncani
KEGG pathway bdw04141
Class: Genetic Information Processing > Folding, sorting and degradation

The endoplasmic reticulum (ER) is a subcellular organelle where proteins are folded with the help of lumenal chaperones. Newly synthesized peptides enter the ER via the sec61 pore and are glycosylated. Correctly folded proteins are packaged into transport vesicles that shuttle them to the Golgi complex. Misfolded proteins are retained within the ER lumen in complex with molecular chaperones. Proteins that are terminally misfolded bind to BiP and are directed toward degradation through the proteasome in a process called ER-associated degradation (ERAD). Accumulation of misfolded proteins in the ER causes ER stress and activates a signaling pathway called the unfolded protein response (UPR). In certain severe situations, however, the protective mechanisms activated by the UPR are not sufficient to restore normal ER function and cells die by apoptosis.
